Siroheme biosynthesis in Entomobacter blattae

Class: Porphyrin-containing compound metabolism. Proteins placed by automatic annotation (unreviewed entries).

Sub-pathway: sirohydrochlorin from precorrin-2
Step 1 of 1: precorrin-2 dehydrogenase (EC 1.3.1.76). Genes: cysG (JGUZn3_05140, A0A7H1NPQ2)
  precorrin-2 + NAD(+) = sirohydrochlorin + NADH + 2 H(+) [RHEA:15613]
